Protein modification > glycosylation > O-linked glycosylation > hydroxyproline O-linked glycosylation > arabinosyltransferase (XEG113)
Prasinoderma coloniale, MapMan bin assignment (PLAZA 5.0)

Identifier: 18.1.2.1.3
Parent bin: Protein modification > glycosylation > O-linked glycosylation > hydroxyproline O-linked glycosylation

Genes assigned to this bin (2):
- PRCOL_00003662
- PRCOL_00007053
